A KEGG organism pathway
Organism: Geothrix oryzae (Prokaryotes > Bacteria > Acidobacteriota > Geothrix)
Derived from the reference map by orthology, which does not show that the pathway is active here.
Only part of this genome's gene assignments is listed here.

## Reactions
* 2-Hydroxy-5-methyl-cis,cis-muconate <=> 2-Oxo-5-methyl-cis-muconate (R05389, EC 5.3.2.6). Catalysed by 4-oxalocrotonate tautomerase: GETHOR_01390.

Name of this pathway: Xylene degradation - Geothrix oryzae
KEGG pathway gex00622
Class: Metabolism > Xenobiotics biodegradation and metabolism
